Protein modification > targeting peptide maturation > mitochondrion > preprotein processing peptidase (ICP55)
Oryza sativa ssp. japonica, MapMan bin assignment (PLAZA 5.0)

Identifier: 18.11.2.3
Parent bin: Protein modification > targeting peptide maturation > mitochondrion

Genes assigned to this bin (2):
- LOC4352534 (intermediate cleaving peptidase 55, mitochondrial)
- LOC4328771 (uncharacterized LOC4328771)
